16S rRNA modification in Aliarcobacter butzleri RM4018

Genome GCF_000014025.1 (Campylobacterota); 9 of 16 orthologous groups present.

- RsmA, 16S rRNA A1518 and A1519 N6-dimethyltransferase RsmA/KsgA/DIM1 (COG0030; EC 2.1.1.182): ABU_RS00265 (WP_004510094.1, 265 aa)
  adenosine(1518)/adenosine(1519) in 16S rRNA + 4 S-adenosyl-L-methionine = N(6)-dimethyladenosine(1518)/N(6)-dimethyladenosine(1519) in 16S rRNA + 4 S-adenosyl-L-homocysteine + 4 H(+)
- RsmD, 16S rRNA G966 N2-methylase RsmD (COG0742; EC 2.1.1.171): ABU_RS04470 (WP_012012618.1, 197 aa)
  guanosine(966) in 16S rRNA + S-adenosyl-L-methionine = N(2)-methylguanosine(966) in 16S rRNA + S-adenosyl-L-homocysteine + H(+)
- RsmE, 16S rRNA U1498 N3-methylase RsmE (COG1385; EC 2.1.1.193): ABU_RS10300 (WP_012147942.1, 223 aa)
  uridine(1498) in 16S rRNA + S-adenosyl-L-methionine = N(3)-methyluridine(1498) in 16S rRNA + S-adenosyl-L-homocysteine + H(+)
- RsmG, 16S rRNA G527 N7-methylase RsmG (COG0357; EC 2.1.1.170): ABU_RS06170 (WP_012012915.1, 194 aa)
  guanosine(527) in 16S rRNA + S-adenosyl-L-methionine = N(7)-methylguanosine(527) in 16S rRNA + S-adenosyl-L-homocysteine
- RmsH, 16S rRNA C1402 N4-methylase RsmH (COG0275; EC 2.1.1.199): ABU_RS06585 (WP_012012986.1, 300 aa)
  cytidine(1402) in 16S rRNA + S-adenosyl-L-methionine = N(4)-methylcytidine(1402) in 16S rRNA + S-adenosyl-L-homocysteine + H(+)
- RsmI, 16S rRNA C1402 (ribose-2'-O) methylase RsmI (COG0313; EC 2.1.1.198): ABU_RS00775 (WP_012012045.1, 273 aa)
  cytidine(1402) in 16S rRNA + S-adenosyl-L-methionine = 2'-O-methylcytidine(1402) in 16S rRNA + S-adenosyl-L-homocysteine + H(+)
- RimM, 16S rRNA maturation factor RimM (COG0806): ABU_RS09840 (WP_041645104.1, 176 aa)
- RsuA, 16S rRNA U516 or 23S rRNA U2605 pseudouridylate synthase RsuA (COG1187; EC 5.4.99.19): ABU_RS00250 (WP_012011962.1, 275 aa), ABU_RS05490 (WP_012012799.1, 228 aa)
  uridine(516) in 16S rRNA = pseudouridine(516) in 16S rRNA
- YbeY, 16S rRNA maturation RNase YbeY (COG0319): ABU_RS04410 (WP_012012609.1, 140 aa)
Not found in this genome: RsmB (COG0144), RsmC (COG2813), IMP4 (COG2136), Nop10 (COG2260), Tsr3 (COG2042), GAR1 (COG3277), RlmE (COG0293)
